A KEGG organism pathway
Organism: Bifidobacterium choerinum (Prokaryotes > Bacteria > Actinomycetota > Bifidobacterium)
Derived from the reference map by orthology, which does not show that the pathway is active here.

[Genes]
  BcFMB_07045: choloylglycine hydrolase [K01442; EC 3.5.1.24]

The pathway described above: Secondary bile acid biosynthesis - Bifidobacterium choerinum
KEGG pathway bcho00121
Class: Metabolism > Lipid metabolism
